Target: Ndufaf6
Organism: Rattus norvegicus (translated from human by orthology)
Evidence: text mining, prediction, high-throughput screens or automatic expansion of pathway diagrams; not curated as such by hand
Identifier: D3ZN43
Protein name: NADH dehydrogenase (ubiquinone) complex I, assembly factor 6

Text-mined or predicted regulation:
- Transcription factors without a cited paper, each regulates transcription of Ndufaf6: A0A0G2JSI8, A0A0G2JXN7, A0A0G2K7Q3, A0A8I6AMA1, A0A8I6APA0, A6HID6, A6HTZ6, A6JIQ4, A6JL60, A6JX14, A6JXS1, A6K4S7, A6KIC0, Arid3a, Atf3, Atf7, Bcl6, Bhlhe40, Cdx2, Creb1, Cux1, E2f6, Ebf1, Erg, Etv4, Fosl2, Foxk2, Foxm1, Foxo1, Foxp1, Gata6, Hhex, Hnf4g, Jund, Klf5, Mafg, Mbd1, Mbd3, Mef2a, Mef2c, Mnt, Mxi1, Myc, Ncoa2, Ncoa3, Nfe2, Nfic, Nfya, Nfyb, Nr2f2, Nr2f6, Nr3c1, Nr5a2, Nrf1, Pgr, Pknox1, Q6MG87, Rbpj, Runx1, Runx3, Rxra, Sox13, Sox6, Sp1, Spi1, Tcf12, Tcf3, Terf1, Tfap2a, Tgif2, Yy1, Zeb2, Zfp658, Zhx2 [ReMap, DoRothEA confidence D]; A0A8I5ZMQ8, E2f4, Ets1, Fos, Gata2, Prdm14, Tp53 [PAZAR, DoRothEA confidence D]; Egr1 [ENCODE-proximal, PAZAR, DoRothEA confidence D]; Esr1, Gata3, Hnf4a, Mitf, Tfap2c [PAZAR, ReMap, DoRothEA confidence B]; Esrra, Nr2c2 [JASPAR, ReMap, DoRothEA confidence C]; Rad21 [ENCODE-proximal]; Sox9 [HOCOMOCO, ReMap, DoRothEA confidence C]